Organism: Trichococcus patagoniensis. Proteins placed by automatic annotation (unreviewed entries).

Sub-pathway: FAD from FMN
Step 1 of 1: FAD synthase (EC 2.7.7.2); riboflavin kinase (EC 2.7.1.26). Genes: C8U37_10799 (A0A2T5ILN9)
  FMN + ATP + H(+) = FAD + diphosphate [RHEA:17237]
  riboflavin + ATP = FMN + ADP + H(+) [RHEA:14357]

Pathway: FAD biosynthesis (cofactor biosynthesis) in Trichococcus patagoniensis.
